L-asparagine biosynthesis in Alistipes timonensis JC136

Class: Amino-acid biosynthesis. Proteins placed by automatic annotation (unreviewed entries).

Sub-pathway: L-asparagine from L-aspartate (ammonia route)
Step 1 of 1: aspartate--ammonia ligase (EC 6.3.1.1). Genes: asnA (SAMN05444145_11048, A0A1H4FGJ1)
  L-aspartate + NH4(+) + ATP = L-asparagine + AMP + diphosphate + H(+) [RHEA:11372]
